# RNA processing > RNA modification > snRNA maturation > DSP snRNA processing complex > component DSP3/SIEL

Organism: Spirodela polyrhiza
Source: MapMan bin assignment (MapMan store resource 545)

Genes assigned to this bin (1):
- spipo22g0034800

Identifier: 16.2.3.1.3
Parent bin: RNA processing > RNA modification > snRNA maturation > DSP snRNA processing complex
